EMBL GEMs Fenollaria massiliensis 9401234: genome-scale metabolic model of Fenollaria massiliensis 9401234
Built automatically with CarveMe from the RefSeq genome (Machado et al. 2018, PMID 30192979).

The model has 845 reactions, 681 metabolites and 282 genes. Metabolites by compartment: cytosol 485, extracellular space 105, periplasm 91.
The model file names no subsystems; reactions are grouped by the subsystem or pathway that their identifiers have in BiGG, VMH, KEGG or MetaCyc, so a group may be only a fragment of its pathway.

Subsystems (reactions, genes):
- Exchange and demand reactions: 107, 0
- Glycerophospholipid metabolism: 80, 7
- Cofactor and Prosthetic Group Biosynthesis: 76, 40
- Transport: 57, 47
- Cell Envelope Biosynthesis: 54, 20
- Transport, Inner Membrane: 52, 17
- Nucleotide Salvage Pathway: 50, 23
- Alternate Carbon Metabolism: 39, 22
- Transport, extracellular: 31, 7
- Transport, Outer Membrane Porin: 24, 0
- Membrane Lipid Metabolism: 24, 2
- Purine and Pyrimidine Biosynthesis: 19, 18
- Glycolysis / Gluconeogenesis: 19, 21
- Inorganic Ion Transport and Metabolism: 17, 2
- Arginine and proline metabolism: 12, 6
- Tyrosine, Tryptophan, and Phenylalanine Metabolism: 12, 8
- Methionine Metabolism: 9, 7
- Reactions with no subsystem: 9, 7
- Murein Biosynthesis: 9, 4
- Pentose phosphate pathway: 8, 7
- Folate Metabolism: 8, 10
- Murein Recycling: 7, 3
- Cysteine Metabolism: 6, 4
- Vitamins and Cofactor Biosynthesis: 6, 4
- Nucleotides and nucleic acids: 6, 2
- Citric Acid Cycle: 5, 6
- Glycine and Serine Metabolism: 5, 6
- Alanine and Aspartate Metabolism: 4, 3
- Fatty acid synthesis: 4, 0
- Histidine metabolism: 4, 4
- Anaplerotic Reactions: 4, 3
- Lipopolysaccharide Biosynthesis / Recycling: 4, 0
- Nucleotide Metabolism: 3, 2
- Transport, Outer Membrane: 3, 0
- Butanoate metabolism: 3, 1
- Pyrimidine metabolism: 3, 3
- Amino acids and related molecules: 3, 1
- PHAs Metabolism: 2, 0
- Methylglyoxal Metabolism: 2, 1
- Lipids: 2, 1
- Pyruvate metabolism: 2, 1
- Fatty Acid Degradation: 2, 1
- Nucleotides: 2, 1
- Thiamine metabolism: 2, 0
- Threonine and Lysine Metabolism: 2, 1
- Aromatic Compound degradation: 2, 0
- Nitrogen metabolism: 2, 1
- Polyprenyl Metabolism: 2, 1
- Energy Metabolism: 2, 2
- Glutamate metabolism: 2, 0
- Glyoxylate and dicarboxylate metabolism: 2, 0
- Biomass and maintenance functions: 2, 3
- Gluconeogenesis: 2, 0
- 3PG transport: 1, 0
- Aminosugars metabolism: 1, 0
- IMP Biosynthesis: 1, 0
- ARG transport: 1, 0
- Fatty Acid Metabolism: 1, 0
- Glycine, serine and threonine metabolism: 1, 4
- One carbon pool by folate: 1, 1
- Calvin cycle/Pentose phosphate pathway: 1, 0
- Glutathione metabolism: 1, 1
- Nitrite metabolism: 1, 1
- Starch and sucrose metabolism: 1, 1
- Wood Ljungadhl Pathway: 1, 0
- NAD Metabolism: 1, 1
- Nicotinate and nicotinamide metabolism: 1, 1
- Nitrate Reduction Pathway: 1, 0
- Amino Acid Metabolism: 1, 1
- TCA cycle: 1, 1
- Central Metabolism: 1, 1
- Respiration: 1, 1
- Vitamin B6 metabolism: 1, 0
- Raffinose Metabolism: 1, 1
- Pentose and glucuronate interconversions: 1, 0
- SUC transport: 1, 0
- Glycine, serine, alanine, and threonine metabolism: 1, 1
- Oxidative Phosphorylation: 1, 1
- Tryptophan metabolism: 1, 1
- Aminosugar metabolism: 1, 1

Biomass reaction Biomass reaction: 0.000215957 10-Formyltetrahydrofolate + 0.497466 L-Alanine + 0.000215957 S-Adenosyl-L-methionine + 0.286451 L-Arginine + 0.233442 L-Asparagine + 0.233442 L-Aspartate + 52.4155 ATP + 0.00504062 Calcium + 0.00504062 Chloride + 0.000557809 Coenzyme A + 9.68419e-05 Co2+ + 0.129292 CTP + 0.000686609 Cu2+ + 0.0886878 L-Cysteine + 0.0253397 DATP + 0.0261638 DCTP + 0.0261638 DGTP + 0.0253397 DTTP + 0.000215957 Flavin adenine dinucleotide oxidized + 0.00650293 Fe2+ + 0.00756142 Fe3+ + 0.254849 L-Glutamine + 0.254849 L-Glutamate + 0.59329 Glycine + 0.208303 GTP + 47.0666 H2O + 0.0917461 L-Histidine + 0.281354 L-Isoleucine + 0.189029 Potassium + 0.436303 L-Leucine + 0.332324 L-Lysine + 0.148832 L-Methionine + 0.00840103 Magnesium + 0.000215957 5,10-Methylenetetrahydrofolate + 0.000669178 Mn2+ + 9.68419e-05 Menaquinol 8 + 0.00177318 Nicotinamide adenine dinucleotide + 0.000432883 Nicotinamide adenine dinucleotide phosphate + 0.179414 L-Phenylalanine + 0.214074 L-Proline + 0.000215957 Pyridoxal 5'-phosphate + 0.000215957 Riboflavin + 0.208977 L-Serine + 0.004201 Sulfate + 0.000215957 5,6,7,8-Tetrahydrofolate + 0.000215957 Thiamine diphosphate + 0.245675 L-Threonine + 0.0550478 L-Tryptophan + 0.133541 L-Tyrosine + 0.0968419 Undecaprenyl-diphospho-N-acetylmuramoyl-(N-acetylglucosamine)-L-ala-D-glu-meso-2,6-diaminopimeloyl-D-ala-D-ala + 0.139553 UTP + 0.409798 L-Valine + 0.000330231 Zinc => 52.2462 ADP + 52.2462 H+ + 52.242 Phosphate + 0.749462 Diphosphate